Glycerol degradation via glycerol kinase pathway in Actibacterium atlanticum

Class: Polyol metabolism. Proteins placed by automatic annotation (unreviewed entries).

Sub-pathway: sn-glycerol 3-phosphate from glycerol
Step 1 of 1: glycerol kinase (EC 2.7.1.30). Genes: glpK (ATO10_08077, A0A058ZMB2), glpK (ATO10_05801, A0A058ZNN1)
  glycerol + ATP = sn-glycerol 3-phosphate + ADP + H(+) [RHEA:21644]
